MapMan bin: RNA biosynthesis > transcriptional regulation > B3  transcription factor superfamily > transcription factor (LAV-VAL)
Species: Cucumis sativus
Database: MapMan bin assignment (MapMan store resource 536)
Identifier: 15.5.5.4
Parent bin: RNA biosynthesis > transcriptional regulation > B3  transcription factor superfamily

Genes assigned to this bin (3):
- csav3_1g004780
- csav3_3g033070
- csav3_6g049860
